Organism: Faecalibacillus faecis. Proteins placed by automatic annotation (unreviewed entries).

Member: phosphatidylglycerol--prolipoprotein diacylglyceryl transferase (EC 2.5.1.145). Genes: lgt (C7U55_11950, A0A2T3FM70)
  L-cysteinyl-[prolipoprotein] + a 1,2-diacyl-sn-glycero-3-phospho-(1'-sn-glycerol) = an S-1,2-diacyl-sn-glyceryl-L-cysteinyl-[prolipoprotein] + sn-glycerol 1-phosphate + H(+) [RHEA:56712]

Pathway: lipoprotein biosynthesis (diacylglyceryl transfer) (protein modification) in Faecalibacillus faecis.
